A KEGG organism pathway
Organism: Stenotrophomonas lactitubi (Prokaryotes > Bacteria > other Gammaproteobacteria > Stenotrophomonas)
The steps and any description are KEGG's general ones. This genome's genes are matched to them by orthology.
Only part of this genome's gene assignments is listed here.

[Reaction sequence 1 (genes listed for only part of it)]
Step 1: 5-Phospho-alpha-D-ribose 1-diphosphate <=> 1-(5-Phospho-D-ribosyl)-ATP. 1-(5-Phospho-D-ribosyl)-ATP + Diphosphate <=> ATP + 5-Phospho-alpha-D-ribose 1-diphosphate (R01071, EC 2.4.2.17). Catalysed by ATP phosphoribosyltransferase: hisG (AB9L18_11365).
Step 2: 1-(5-Phospho-D-ribosyl)-ATP => Phosphoribosyl-AMP. 1-(5-Phospho-D-ribosyl)-ATP + H2O <=> Phosphoribosyl-AMP + Diphosphate (R04035, EC 3.6.1.31). Catalysed by phosphoribosyl-AMP cyclohydrolase / phosphoribosyl-ATP pyrophosphohydrolase: hisIE (AB9L18_11330).
Step 3: Phosphoribosyl-AMP => 5-(5-Phospho-D-ribosylaminoformimino)-1-(5-phosphoribosyl)-imidazole-4-carboxamide. Phosphoribosyl-AMP + H2O <=> 5-(5-Phospho-D-ribosylaminoformimino)-1-(5-phosphoribosyl)-imidazole-4-carboxamide (R04037, EC 3.5.4.19). Catalysed by phosphoribosyl-AMP cyclohydrolase / phosphoribosyl-ATP pyrophosphohydrolase: hisIE.
Step 4: 5-(5-Phospho-D-ribosylaminoformimino)-1-(5-phosphoribosyl)-imidazole-4-carboxamide <=> N-(5'-Phospho-D-1'-ribulosylformimino)-5-amino-1-(5''-phospho-D-ribosyl)-4-imidazolecarboxamide (R04640, EC 5.3.1.16). Catalysed by phosphoribosylformimino-5-aminoimidazole carboxamide ribotide isomerase: hisA (AB9L18_11340).
Step 5: N-(5'-Phospho-D-1'-ribulosylformimino)-5-amino-1-(5''-phospho-D-ribosyl)-4-imidazolecarboxamide => D-erythro-1-(Imidazol-4-yl)glycerol 3-phosphate. N-(5'-Phospho-D-1'-ribulosylformimino)-5-amino-1-(5''-phospho-D-ribosyl)-4-imidazolecarboxamide + L-Glutamine <=> D-erythro-1-(Imidazol-4-yl)glycerol 3-phosphate + 1-(5'-Phosphoribosyl)-5-amino-4-imidazolecarboxamide + L-Glutamate (R04558, EC 4.3.2.10). Catalysed by imidazole glycerol-phosphate synthase subunit HisF: hisF (AB9L18_11335); imidazole glycerol-phosphate synthase subunit HisH: hisH (AB9L18_11345).
Step 6: D-erythro-1-(Imidazol-4-yl)glycerol 3-phosphate => 3-(Imidazol-4-yl)-2-oxopropyl phosphate. D-erythro-1-(Imidazol-4-yl)glycerol 3-phosphate <=> 3-(Imidazol-4-yl)-2-oxopropyl phosphate + H2O (R03457, EC 4.2.1.19). Catalysed by imidazoleglycerol-phosphate dehydratase / histidinol-phosphatase: hisB (AB9L18_11350).
Step 7: 3-(Imidazol-4-yl)-2-oxopropyl phosphate <=> L-Histidinol phosphate. Reaction R03243.
Step 8: L-Histidinol phosphate => L-Histidinol. L-Histidinol phosphate + H2O <=> L-Histidinol + Orthophosphate (R03013, EC 3.1.3.15). Catalysed by imidazoleglycerol-phosphate dehydratase / histidinol-phosphatase: hisB.
Step 9: L-Histidinol => L-Histidinal. L-Histidinol + NAD+ <=> L-Histidinal + NADH + H+ (R03012, EC 1.1.1.23). Catalysed by histidinol dehydrogenase: hisD (AB9L18_11360).
Step 10: L-Histidinal => L-Histidine. L-Histidinal + H2O + NAD+ <=> L-Histidine + NADH + H+ (R01163, EC 1.1.1.23). Catalysed by histidinol dehydrogenase: hisD.

[Reaction sequence 2 (genes listed for only part of it)]
Step 1: L-Histidine => Urocanate. L-Histidine <=> Urocanate + Ammonia (R01168, EC 4.3.1.3). Catalysed by histidine ammonia-lyase: hutH (AB9L18_00470), hutH (AB9L18_07720).
Step 2: Urocanate => 4-Imidazolone-5-propanoate. 4-Imidazolone-5-propanoate <=> Urocanate + H2O (R02914, EC 4.2.1.49). Catalysed by urocanate hydratase: hutU (AB9L18_07710).
Step 3: 4-Imidazolone-5-propanoate => N-Formimino-L-glutamate. 4-Imidazolone-5-propanoate + H2O <=> N-Formimino-L-glutamate (R02288, EC 3.5.2.7). Catalysed by imidazolonepropionase: hutI (AB9L18_07725).
Step 4: N-Formimino-L-glutamate => N-Formyl-L-glutamate. Reaction R02286.
Step 5: N-Formyl-L-glutamate => L-Glutamate. N-Formyl-L-glutamate + H2O <=> Formate + L-Glutamate (R00525, EC 3.5.1.68). Catalysed by N-formylglutamate deformylase: hutG (AB9L18_07715).

[Further reactions]
L-Glutamate + L-Cysteine => gamma-L-Glutamyl-L-cysteine. ATP + L-Glutamate + L-Cysteine <=> ADP + Orthophosphate + gamma-L-Glutamyl-L-cysteine (R00894, EC 6.3.2.2). Catalysed by glutamate---cysteine ligase: AB9L18_03295.
L-Histidine => Hercynine. L-Histidine + 3 S-Adenosyl-L-methionine + H+ <=> Hercynine + 3 S-Adenosyl-L-homocysteine (R01169, EC 2.1.1.44). Catalysed by L-histidine Nalpha-methyltransferase: egtD (AB9L18_20670).

This pathway is Histidine metabolism - Stenotrophomonas lactitubi.
KEGG pathway slab00340
Class: Metabolism > Amino acid metabolism

[Modules complete in this genome]
Histidine biosynthesis, PRPP => histidine (M00026)
Histidine degradation, histidine => N-formiminoglutamate => glutamate (M00045)
